Pathway: Lysosome - Lacticaseibacillus rhamnosus GG
KEGG pathway lrg04142
Organism: Lacticaseibacillus rhamnosus GG (Prokaryotes > Bacteria > Bacilli > Lacticaseibacillus)
Derived from the reference map by orthology, which does not show that the pathway is active here.
Class: Cellular Processes > Transport and catabolism

[Genes]
* LRHM_0039: conserved hypothetical protein [K24915]
* LRHM_2448: conserved hypothetical protein [K24915]
* LRHM_2488: conserved hypothetical protein [K24915]
* LRHM_0050: beta-glucuronidase [K01195; EC 3.2.1.31]
* LRHM_1805: alpha-L-fucosidase [K01206; EC 3.2.1.51]
* LRHM_2546: putative alpha-L-fucosidase [K01206; EC 3.2.1.51]
* LRHM_2633: alpha-L-fucosidase [K01206; EC 3.2.1.51]
* LRHM_2629: asparaginase [K01444; EC 3.5.1.26]
